MapMan bin: Phytohormone action > cytokinin
Species: Lonicera japonica
Database: MapMan bin assignment (PLAZA 5.0)
Identifier: 11.4
Parent bin: Phytohormone action
Child terms with annotated genes: Phytohormone action > cytokinin > biosynthesis (13); Phytohormone action > cytokinin > perception and signal transduction (34); Phytohormone action > cytokinin > conjugation and degradation (23); Phytohormone action > cytokinin > transport (2)

Phytohormone action > cytokinin > biosynthesis (13):
Lj1A1048G28, Lj1C45T20, Lj2A1023T28, Lj2A112G42, Lj2P1176T24, Lj3A982G37, Lj4A13T58, Lj4A796T50, Lj5A200T61, Lj6A756T66, Lj6P565T26, Lj8C530G4, Lj9C403T8

Phytohormone action > cytokinin > perception and signal transduction (34):
Lj2A397G21, Lj1A114G68, Lj7C584T1, Lj9A85T82, Lj7A454T30, Lj4A714T41, Lj6C736G18, Lj6A819T61, Lju926C11G5, Lj3A807T52, Lj1C27T6, Lj2A30G108, Lj9C455G4, Lj1A967T44, Lj9A83G54, Lj5P72T12, Lj6C684T1, Lj6C666T4, Lj1C17G12, Lj9C86G1, Lj7A485T32, Lj8A735T55, Lj6A733G59, Lj1A793T49, Lj9C83G8,
Lj9P512T51, Lj9C712T10, Lj9A678T39, Lj3A1047G37, Lj6C799T13, Lj3A1070T23, Lj3A826T85, Lj1A1102T21, Lj3A861T62

Phytohormone action > cytokinin > conjugation and degradation (23):
Lj1A1123T22, Lj1A1128T59, Lj1A1129T67, Lj1C1129T12, Lj1C1129T6, Lj1C1129T7, Lj1C1132T0, Lj1P1127T11, Lj2A388T26, Lj4A303G23, Lj4A33T80, Lj4C789G19, Lj5C567T1, Lj5C567T2, Lj5P563T13, Lj5P567T16, Lj7C223T2, Lj7C577T12, Lj7C677T2, Lj9A644T53, Lju124C46T6, Lju124C46T7, Lju124C47T9

Phytohormone action > cytokinin > transport (2):
- Lj6C768T8
- Lj8A343G23
